Organism: Marinospirillum celere. Proteins placed by automatic annotation (unreviewed entries).

Sub-pathway: D-alanine from L-alanine
Step 1 of 1: alanine racemase (EC 5.1.1.1). Genes: SAMN05660443_0789 (A0A1I1EVQ5)
  L-alanine = D-alanine [RHEA:20249]

Pathway: D-alanine biosynthesis (amino-acid biosynthesis) in Marinospirillum celere.
